L-homocysteine biosynthesis in Pedobacter rhizosphaerae

Class: Amino-acid biosynthesis. Proteins placed by automatic annotation (unreviewed entries).

Sub-pathway: L-homocysteine from S-adenosyl-L-homocysteine
Step 1 of 1: adenosylhomocysteinase (EC 3.13.2.1). Genes: ahcY (SAMN04488023_12477, A0A1H9TSY3)
  S-adenosyl-L-homocysteine + H2O = L-homocysteine + adenosine [RHEA:21708]
